A KEGG organism pathway
Organism: Encephalitozoon romaleae (Eukaryotes > Fungi > Fungi incertae sedis > Microsporidia)
Genes are placed on KEGG's reference pathway by orthology. The organism may not use every step.

[Genes]
  EROM_111150: DNA mismatch repair protein MutL [K10858]
  EROM_050270: DNA mismatch repair protein MutL [K08734]
  EROM_100580: MutS-like DNA mismatch repair protein [K08737]
  EROM_030430: DNA mismatch repair ATPase MutS [K08735]
  EROM_051600: DNA replication factor C subunit [K10754]
  EROM_090710: replication factor C [K10755]
  EROM_020600: DNA replication factor C small subunit [K10755]
  EROM_020200: DNA replication factor C small subunit [K10756]
  EROM_100650: DNA replication factor C small subunit [K10756]
  EROM_051060: DNA polymerase delta auxiliary protein [K04802]
  EROM_110630: exonuclease 1 [K10746; EC 3.1.-.-]
  EROM_100470: DNA replication factor A protein 1 [K07466]
  EROM_060270: replication factor A protein 2 [K10739]
  EROM_090440: DNA polymerase catalytic subunit delta [K02327; EC 2.7.7.7]
  EROM_091170: DNA polymerase delta regulatory subunit B [K02328]
  EROM_021130: DNA ligase [K10747; EC 6.5.1.1, 6.5.1.6, 6.5.1.7]

The pathway described above: Mismatch repair - Encephalitozoon romaleae
KEGG pathway ero03430
Class: Genetic Information Processing > Replication and repair
